Organism: Marinibacterium profundimaris. Proteins placed by automatic annotation (unreviewed entries).

Sub-pathway: L-seryl-tRNA(Sec) from L-serine and tRNA(Sec)
Step 1 of 1: serine--tRNA ligase (EC 6.1.1.11). Genes: serS (ATO3_00410, A0A225NQU4)
  tRNA(Sec) + L-serine + ATP = L-seryl-tRNA(Sec) + AMP + diphosphate + H(+) [RHEA:42580]
  tRNA(Ser) + L-serine + ATP = L-seryl-tRNA(Ser) + AMP + diphosphate + H(+) [RHEA:12292]

Pathway: selenocysteinyl-tRNA(Sec) biosynthesis (aminoacyl-trna biosynthesis) in Marinibacterium profundimaris.
